Target: Vgll2
Organism: Mus musculus (translated from human by orthology)
Identifier: Q8BGW8
Protein name: Transcription cofactor vestigial-like protein 2

Regulation collected from pathway and interaction resources:
- Ar (Androgen receptor) regulates transcription of Vgll2 [HTRIdb; PMID 20610535]